Pathway: Biosynthesis of various plant secondary metabolites - Cellulomonas fengjieae
KEGG pathway cfen00999
Organism: Cellulomonas fengjieae (Prokaryotes > Bacteria > Actinomycetota > Cellulomonas)
Genes are placed on KEGG's reference pathway by orthology. The organism may not use every step.
Class: Metabolism > Biosynthesis of other secondary metabolites

## Reactions
  L-Methionine => S-Adenosyl-L-methionine. Orthophosphate + Diphosphate + S-Adenosyl-L-methionine <=> ATP + L-Methionine + H2O (R00177, EC 2.5.1.6). Catalysed by S-adenosylmethionine synthetase: metK (KG102_09200).
  cis-beta-D-Glucosyl-2-hydroxycinnamate => cis-2-Hydroxycinnamate. cis-beta-D-Glucosyl-2-hydroxycinnamate + H2O <=> cis-2-Hydroxycinnamate + D-Glucose (R04998, EC 3.2.1.21). Catalysed by beta-glucosidase: KG102_01275, KG102_12515, KG102_17820; beta-glucosidase: KG102_04030.
